Solute transport > carrier-mediated transport > MFS superfamily > SP family > hexose transporter (SGB/GlcT)
Ceratophyllum demersum, MapMan bin assignment (PLAZA 5.0)

Identifier: 24.2.2.1.1
Parent bin: Solute transport > carrier-mediated transport > MFS superfamily > SP family

Genes assigned to this bin (3):
- CDE06G0151
- CDE08G1510
- CDE12G0776
